A KEGG organism pathway
Organism: Malaciobacter pacificus (Prokaryotes > Bacteria > Campylobacterota > Malaciobacter)
Genes are placed on KEGG's reference pathway by orthology. The organism may not use every step.

Reaction sequence 1
1) Acetyl-CoA <=> Acetyl phosphate. Acetyl-CoA + Orthophosphate <=> CoA + Acetyl phosphate (R00230, EC 2.3.1.8). Catalysed by phosphate acetyltransferase: pta (APAC_0524).
2) Acetyl phosphate <=> Acetate. ATP + Acetate <=> ADP + Acetyl phosphate (R00315, EC 2.7.2.1). Catalysed by acetate kinase: ackA (APAC_0523).

Further reactions
L-Glutamate => 2-Oxoglutarate. L-Glutamate + NAD+ + H2O <=> 2-Oxoglutarate + Ammonia + NADH + H+ (R00243, EC 1.4.1.2). Catalysed by glutamate dehydrogenase: gdh2 (APAC_0903).

The pathway described above: Taurine and hypotaurine metabolism - Malaciobacter pacificus
KEGG pathway apai00430
Class: Metabolism > Metabolism of other amino acids

Modules complete in this genome
Phosphate acetyltransferase-acetate kinase pathway, acetyl-CoA => acetate (M00579)
